A KEGG organism pathway
Organism: Sphingomonas melonis (Prokaryotes > Bacteria > Alphaproteobacteria > Sphingomonas)
Projected from a reference pathway through KEGG orthologs, so not all of it need apply to this organism.

## Interactions and regulation (reference wiring, genes placed by orthology)
- Orthophosphate is linked to BJP26_11915 [phoR] (relation type not given).
- BJP26_11915 [phoR] activates BJP26_11945 [phoB] by phosphorylation.
- Potassium cation activates BJP26_16525 [kdpD].
- BJP26_16525 [kdpD] activates BJP26_16530 [kdpE] by phosphorylation.
- BJP26_16530 [kdpE] induces expression of BJP26_16510 [kdpA], BJP26_16515 [kdpB] and BJP26_16520 [kdpC].
- BJP26_12500 [glnD] activates BJP26_05995 [glnB].
- BJP26_05995 [glnB] activates BJP26_08450 [glnL].
- BJP26_08450 [glnL] activates BJP26_08445 [glnG] by phosphorylation.
- BJP26_08445 [glnG] induces expression of BJP26_05990 [glnA].
- Nitrogen is linked to BJP26_08450 [glnL] and BJP26_08440 [ntrY] (relation type not given).
- BJP26_08440 [ntrY] activates BJP26_08435 [ntrX] by phosphorylation.
- Succinate/(S)-Malate/L-Aspartate is linked to BJP26_12660 [dctB]/BJP26_19095 [dctB] (relation type not given).
- BJP26_12660 [dctB]/BJP26_19095 [dctB] activates BJP26_12665 [dctD] by phosphorylation.
- BJP26_12665 [dctD] induces expression of BJP26_12655 [dctA].
- BJP26_08580 [chvG] activates BJP26_08575 [chvI] by phosphorylation.
- The complex of BJP26_13165 [cheA]/BJP26_17360 [cheA] + BJP26_13125 [mcp] group (BJP26_13125 [mcp], BJP26_13155 [mcp], BJP26_18820 [mcp], BJP26_19110 [mcp], BJP26_19255 [mcp], BJP26_19395 [mcp], BJP26_09090 [mcp], BJP26_01730 [mcp], BJP26_01735 [mcp], BJP26_06435 [mcp], BJP26_06445 [mcp]) + BJP26_13150 [cheW] group (BJP26_13150 [cheW], BJP26_13160 [cheW], BJP26_17365 [cheW], BJP26_19105 [cheW], BJP26_01770 [cheW]) activates BJP26_13170 [cheY]/BJP26_17370 [cheY]/BJP26_01765 [cheY] and BJP26_13140 [cheB] group (BJP26_13140 [cheB], BJP26_17375 [cheB], BJP26_01755 [cheB], BJP26_01775 [cheB]) by phosphorylation.
- BJP26_13140 [cheB] group inhibits BJP26_13125 [mcp] group by demethylation.
- BJP26_13145 [cheR]/BJP26_17380 [cheR]/BJP26_01750 [cheR] activates BJP26_13125 [mcp] group by methylation.
- BJP26_05170 [divK] indirectly inhibits BJP26_09200 [cckA].
- BJP26_09200 [cckA] activates BJP26_17355 [chpT] by phosphorylation.
- BJP26_17355 [chpT] inhibits BJP26_13045 [cpdR] by phosphorylation.
- BJP26_17355 [chpT] activates BJP26_06220 [ctrA] by phosphorylation.
- Oxygen is linked to BJP26_16355 [fixL] (relation type not given).
- BJP26_16355 [fixL] activates BJP26_16360 [fixJ]/BJP26_19090 [fixJ] by phosphorylation.
- BJP26_12565 [regB] activates BJP26_12570 [regA] by phosphorylation.
- BJP26_12570 [regA] induces expression of BJP26_14830 [CYC]/BJP26_06385 [CYC]/BJP26_00135 [CYC], BJP26_05370 [UQCRFS1], BJP26_15160 [CYTB]/BJP26_05375 [CYTB], BJP26_05380 [CYC1], BJP26_07025 [cydA]/BJP26_15445 [cydA], BJP26_07020 [cydB]/BJP26_15450 [cydB] and BJP26_07015 [cydX].
- BJP26_04640 [flgM] inhibits BJP26_04620 [fliA].

## Genes
- BJP26_11915: ATPase [K07636; EC 2.7.13.3]
- BJP26_11945: phosphate regulon transcriptional regulatory protein PhoB [K07657]
- BJP26_11920: phosphate ABC transporter substrate-binding protein [K02040]
- BJP26_06960: hypothetical protein [K09474; EC 3.1.3.2]
- BJP26_07100: phosphatase PAP2 family protein [K09474; EC 3.1.3.2]
- BJP26_05755: protease [K04771; EC 3.4.21.107]
- BJP26_01380: flagellin [K02406]
- BJP26_01385: flagellin [K02406]
- BJP26_01390: flagellin [K02406]
- BJP26_04620: RNA polymerase subunit sigma-70 [K02405]
- BJP26_04655: biopolymer transporter ExbB [K02556]
- BJP26_04715: flagellar motor stator protein MotA [K02556]
- BJP26_16525: histidine kinase [K07646; EC 2.7.13.3]
- BJP26_16530: DNA-binding response regulator [K07667]
- BJP26_16510: potassium-transporting ATPase subunit KdpA [K01546]
- BJP26_16515: potassium-transporting ATPase subunit B [K01547; EC 7.2.2.6]
- BJP26_16520: potassium-transporting ATPase subunit C [K01548]
- BJP26_16575: glycoside hydrolase 68 family protein [K00692; EC 2.4.1.10]
- BJP26_18250: chromosomal replication initiation protein DnaA [K02313]
- BJP26_08580: sensor histidine kinase [K14980; EC 2.7.13.3]
- BJP26_08575: DNA-binding response regulator [K14981]
- BJP26_12465: D-alanyl-D-alanine carboxypeptidase [K07260; EC 3.4.17.14]
- BJP26_11570: CoA ester lyase [K01644; EC 4.1.3.34]
- BJP26_04800: CoA ester lyase [K01644; EC 4.1.3.34]
- BJP26_07580: pilus assembly protein [K02651]
- BJP26_07585: pilus assembly protein [K02651]
- BJP26_01045: Flp pilus assembly protein CpaB [K02279]
- BJP26_01050: secretion system protein [K02280]
- BJP26_01060: pilus assembly protein CpaE [K02282]
- BJP26_05060: flagellar protein FlaI [K02283; EC 7.4.2.8]
- BJP26_01065: pilus assembly protein TadB [K12510]
- BJP26_01070: pilus assembly protein TadC [K12511]
- BJP26_02010: hypothetical protein [K27080]
- BJP26_12500: [protein-PII] uridylyltransferase [K00990; EC 2.7.7.59]
- BJP26_05995: transcriptional regulator [K04751]
- BJP26_08450: two-component sensor histidine kinase [K07708; EC 2.7.13.3]
- BJP26_08445: nitrogen regulation protein NR(I) [K07712]
- BJP26_05990: type I glutamate--ammonia ligase [K01915; EC 6.3.1.2]
- BJP26_08440: PAS domain-containing sensor histidine kinase [K13598; EC 2.7.13.3]
- BJP26_08435: sigma-54-dependent Fis family transcriptional regulator [K13599]
- BJP26_05030: acetyl-CoA acetyltransferase [K00626; EC 2.3.1.9]
- BJP26_17090: acetyl-CoA acetyltransferase [K00626; EC 2.3.1.9]
- BJP26_05245: acetyl-CoA acetyltransferase [K00626; EC 2.3.1.9]
- BJP26_16280: acetyl-CoA acetyltransferase [K00626; EC 2.3.1.9]
- BJP26_18705: acetyl-CoA acetyltransferase [K00626; EC 2.3.1.9]
- BJP26_06340: acetyl-CoA acetyltransferase [K00626; EC 2.3.1.9]
- BJP26_12660: two-component sensor histidine kinase [K10125; EC 2.7.13.3]
- BJP26_19095: hypothetical protein [K10125; EC 2.7.13.3]
- BJP26_12665: DNA-binding response regulator [K10126]
- BJP26_12655: C4-dicarboxylate transporter DctA [K11103]
- BJP26_04290: RNA polymerase sigma-54 factor [K03092]
- BJP26_13145: chemotaxis protein CheR [K00575; EC 2.1.1.80]
- BJP26_17380: chemotaxis protein CheR [K00575; EC 2.1.1.80]
- BJP26_01750: chemotaxis protein CheR [K00575; EC 2.1.1.80]
- BJP26_13125: methyl-accepting chemotaxis protein [K03406]
- BJP26_13155: methyl-accepting chemotaxis protein [K03406]
- BJP26_18820: hypothetical protein [K03406]
- BJP26_19110: globin-coupled sensor protein [K03406]
- BJP26_19255: chemotaxis protein [K03406]
- BJP26_19395: chemotaxis protein [K03406]
- BJP26_09090: methyl-accepting chemotaxis protein [K03406]
- BJP26_01730: methyl-accepting chemotaxis protein [K03406]
- BJP26_01735: methyl-accepting chemotaxis protein [K03406]
- BJP26_06435: methyl-accepting chemotaxis protein [K03406]
- BJP26_06445: chemotaxis protein [K03406]
- BJP26_13150: chemotaxis protein CheW [K03408]
- BJP26_13160: chemotaxis protein CheW [K03408]
- BJP26_17365: chemotaxis protein CheW [K03408]
- BJP26_19105: chemotaxis protein CheW [K03408]
- BJP26_01770: chemotaxis protein CheW [K03408]
- BJP26_13165: chemotaxis protein CheA [K03407; EC 2.7.13.3]
- BJP26_17360: chemotaxis protein CheA [K03407; EC 2.7.13.3]
- BJP26_13170: two-component system response regulator [K03413]
- BJP26_17370: two-component system response regulator [K03413]
- BJP26_01765: response regulator [K03413]
- BJP26_13140: chemotaxis response regulator protein-glutamate methylesterase [K03412; EC 3.1.1.61, 3.5.1.44]
- BJP26_17375: chemotaxis response regulator protein-glutamate methylesterase [K03412; EC 3.1.1.61, 3.5.1.44]
- BJP26_01755: chemotaxis response regulator protein-glutamate methylesterase [K03412; EC 3.1.1.61, 3.5.1.44]
- BJP26_01775: chemotaxis response regulator protein-glutamate methylesterase [K03412; EC 3.1.1.61, 3.5.1.44]
- BJP26_05170: two-component system response regulator [K11443]
- BJP26_09200: hybrid sensor histidine kinase/response regulator [K13587; EC 2.7.13.3]
- BJP26_17355: histidine phosphotransferase [K13588]
- BJP26_06220: DNA-binding response regulator [K13584]
- BJP26_13045: response regulator [K13589]
- BJP26_16355: PAS domain-containing sensor histidine kinase [K14986; EC 2.7.13.3]
- BJP26_16360: two-component system response regulator [K14987]
- BJP26_19090: DNA-binding response regulator [K14987]
- BJP26_01395: sigma-54-dependent Fis family transcriptional regulator [K10943]
- BJP26_12565: histidine kinase [K15011; EC 2.7.13.3]
- BJP26_12570: two-component system response regulator [K15012]
- BJP26_05370: ubiquinol-cytochrome c reductase iron-sulfur subunit [K00411; EC 7.1.1.8]
- BJP26_15160: cytochrome b [K00412]
- BJP26_05375: cytochrome b [K00412]
- BJP26_05380: cytochrome c1 [K00413]
- BJP26_14830: hypothetical protein [K08738]
- BJP26_06385: cytochrome C [K08738]
- BJP26_00135: cytochrome c family protein [K08738]
- BJP26_07025: cytochrome d terminal oxidase subunit 1 [K00425; EC 7.1.1.7]
- BJP26_15445: cytochrome ubiquinol oxidase subunit I [K00425; EC 7.1.1.7]
- BJP26_07020: cytochrome d ubiquinol oxidase subunit II [K00426; EC 7.1.1.7]
- BJP26_15450: cytochrome d ubiquinol oxidase subunit II [K00426; EC 7.1.1.7]
- BJP26_07015: cyd operon protein YbgT [K00424; EC 7.1.1.7]
- BJP26_07610: hypothetical protein [K12340]
- BJP26_16565: type I secretion protein TolC [K12340]
- BJP26_13965: polysaccharide export protein [K01991]
- BJP26_17245: polysaccharide export protein [K01991]
- BJP26_13985: UDP-N-acetylglucosamine 2-epimerase [K01791; EC 5.1.3.14]
- BJP26_18190: UDP-N-acetylglucosamine 2-epimerase [K01791; EC 5.1.3.14]
- BJP26_13980: UDP-N-acetyl-D-mannosamine dehydrogenase [K02472; EC 1.1.1.336]
- BJP26_18185: UDP-N-acetyl-D-mannosamine dehydrogenase [K02472; EC 1.1.1.336]
- BJP26_08660: glycosyl hydrolase [K01179; EC 3.2.1.4]
- BJP26_07225: hypothetical protein [K07165]
- BJP26_11485: hypothetical protein [K07165]
- BJP26_10800: hypothetical protein [K07165]
- BJP26_13340: iron dicitrate transport regulator FecR [K07165]
- BJP26_12690: histidine phosphotransferase [K20976]
- BJP26_04640: flagellar biosynthesis anti-sigma factor FlgM [K02398]

Name of this pathway: Two-component system - Sphingomonas melonis
KEGG pathway smy02020
Class: Environmental Information Processing > Signal transduction

Two-component signal transduction systems enable bacteria to sense, respond, and adapt to changes in their environment or in their intracellular state. Each two-component system consists of a sensor protein-histidine kinase (HK) and a response regulator (RR). In the prototypical two-component pathway, the sensor HK phosphorylates its own conserved His residue in response to a signal(s) in the environment. Subsequently, the phosphoryl group of HK is transferred onto a specific Asp residue on the RR. The activated RR can then effect changes in cellular physiology, often by regulating gene expression. Two-component pathways thus often enable cells to sense and respond to stimuli by inducing changes in transcription.
